KBase model GCF_000350305.1: Lipopolysaccharide Biosynthesis / Recycling
Organism: Thermoplasmatales archaeon BRNA1
10 reactions.
The model file names no subsystems; reactions are grouped by the subsystem or pathway that their identifiers have in BiGG, VMH, KEGG or MetaCyc, so a group may be only a fragment of its pathway.

- ATP + heptosyl-heptosyl-kdo2-lipidA → ADP + 4 H+ + phospho-heptosyl-heptosyl-kdo2-lipidA in the cytosol. LPS heptose kinase I (LPS core synthesis), no gene assigned.
- ADP-L-glycero-D-manno-heptose + phospho-heptosyl-heptosyl-kdo2-lipidA → ADP + heptosyl-phospho-heptosyl-heptosyl-kdo2-lipidA in the cytosol. heptosyltransferase III (LPS core synthesis), no gene assigned.
- ATP + heptosyl-phospho-heptosyl-heptosyl-kdo2-lipidA → ADP + H+ + phospho-heptosyl-phospho-heptosyl-heptosyl-kdo2-lipidA in the cytosol. LPS heptose kinase II (LPS core synthesis), no gene assigned.
- CMP-KDO + phospho-heptosyl-phospho-heptosyl-heptosyl-kdo2-lipidA → CMP + H+ + kdo-phospho-heptosyl-phospho-heptosyl-heptosyl-kdo2-lipidA in the cytosol. 3-deoxy-D-manno-octulosonic acid transferase III (LPS core biosynthesis), no gene assigned.
- 4 H+ + dTDP-rhamnose + kdo-phospho-heptosyl-phospho-heptosyl-heptosyl-kdo2-lipidA → dTDP + inner core oligosaccharide lipid A in the cytosol. rhamnosyltransferase I (LPS core biosynthesis), no gene assigned.
- UDP-glucose + inner core oligosaccharide lipid A → UDP + 4 H+ + glucosyl-inner core oligosaccharide lipid A in the cytosol. glucosyltransferase I (LPS core synthesis), no gene assigned.
- UDP-glucose + glucosyl-inner core oligosaccharide lipid A → UDP + galactosyl-glucosyl-inner core oligosaccharide lipid A in the cytosol. galactosyltransferase I (LPS core synthesis), no gene assigned.
- UDP-glucose + galactosyl-glucosyl-inner core oligosaccharide lipid A → UDP + glucosyl-galactosyl-glucosyl-inner core oligosaccharide lipid A in the cytosol. glucosyltransferase II (LPS core synthesis), no gene assigned.
- UDP-glucose + glucosyl-galactosyl-glucosyl-inner core oligosaccharide lipid A → UDP + glucosyl-glucosyl-galactosyl-glucosyl-inner core oligosaccharide lipid A in the cytosol. glucosyltransferase III (LPS core synthesis), no gene assigned.
- ADP-L-glycero-D-manno-heptose + glucosyl-glucosyl-galactosyl-glucosyl-inner core oligosaccharide lipid A → ADP + core oligosaccharide lipid A in the cytosol. heptosyltransferase IV (LPS core synthesis), no gene assigned.